Pathway: Amino sugar and nucleotide sugar metabolism - Sinorhizobium chiapasense
KEGG pathway schp00520
Organism: Sinorhizobium chiapasense (Prokaryotes > Bacteria > Alphaproteobacteria > Sinorhizobium)
Projected from a reference pathway through KEGG orthologs, so not all of it need apply to this organism.
Class: Metabolism > Glycan biosynthesis and metabolism

## UDP-MurNAc biosynthesis, Fru-6P => UDP-MurNAc (module M00995, complete in this genome)
Step 1: D-Fructose 6-phosphate => D-Glucosamine 6-phosphate. L-Glutamine + D-Fructose 6-phosphate <=> L-Glutamate + D-Glucosamine 6-phosphate (R00768, EC 2.6.1.16). Catalysed by glutamine---fructose-6-phosphate transaminase (isomerizing): glmS (RB548_07235), RB548_19550, glmS (RB548_23550).
Step 2: D-Glucosamine 6-phosphate <=> alpha-D-Glucosamine 1-phosphate. alpha-D-Glucosamine 1-phosphate <=> D-Glucosamine 6-phosphate (R02060, EC 5.4.2.10). Catalysed by phosphoglucosamine mutase: glmM (RB548_15350).
Step 3: alpha-D-Glucosamine 1-phosphate => N-Acetyl-alpha-D-glucosamine 1-phosphate. Acetyl-CoA + alpha-D-Glucosamine 1-phosphate <=> CoA + N-Acetyl-alpha-D-glucosamine 1-phosphate (R05332, EC 2.3.1.157). Catalysed by bifunctional UDP-N-acetylglucosamine pyrophosphorylase / glucosamine-1-phosphate N-acetyltransferase: glmU (RB548_07230).
Step 4: N-Acetyl-alpha-D-glucosamine 1-phosphate => UDP-N-acetyl-alpha-D-glucosamine. UTP + N-Acetyl-alpha-D-glucosamine 1-phosphate <=> Diphosphate + UDP-N-acetyl-alpha-D-glucosamine (R00416, EC 2.7.7.23). Catalysed by bifunctional UDP-N-acetylglucosamine pyrophosphorylase / glucosamine-1-phosphate N-acetyltransferase: glmU.
Step 5: UDP-N-acetyl-alpha-D-glucosamine => UDP-N-acetyl-3-(1-carboxyvinyl)-D-glucosamine. Phosphoenolpyruvate + UDP-N-acetyl-alpha-D-glucosamine <=> UDP-N-acetyl-3-(1-carboxyvinyl)-D-glucosamine + Orthophosphate (R00660, EC 2.5.1.7). Catalysed by UDP-N-acetylglucosamine 1-carboxyvinyltransferase: murA (RB548_01190).
Step 6: UDP-N-acetyl-3-(1-carboxyvinyl)-D-glucosamine => UDP-N-acetylmuramate. UDP-N-acetylmuramate + NAD+ <=> UDP-N-acetyl-3-(1-carboxyvinyl)-D-glucosamine + NADH + H+ (R03191, EC 1.3.1.98). Catalysed by UDP-N-acetylmuramate dehydrogenase: murB (RB548_12505). Alternatively: UDP-N-acetylmuramate + NADP+ <=> UDP-N-acetyl-3-(1-carboxyvinyl)-D-glucosamine + NADPH + H+ (R03192, EC 1.3.1.98). Catalysed by UDP-N-acetylmuramate dehydrogenase: murB.

## UDP-Glc biosynthesis, Glc => UDP-Glc (module M00549, complete in this genome)
Step 1: alpha-D-Glucose => alpha-D-Glucose 6-phosphate. ATP + alpha-D-Glucose <=> ADP + alpha-D-Glucose 6-phosphate (R01786, EC 2.7.1.2). Catalysed by glucokinase: RB548_19360.
Step 2: alpha-D-Glucose 6-phosphate <=> D-Glucose 1-phosphate. D-Glucose 1-phosphate <=> alpha-D-Glucose 6-phosphate (R00959, EC 5.4.2.2). Catalysed by phosphoglucomutase: RB548_15970.
Step 3: D-Glucose 1-phosphate <=> UDP-glucose. UTP + D-Glucose 1-phosphate <=> Diphosphate + UDP-glucose (R00289, EC 2.7.7.9). Catalysed by UTP--glucose-1-phosphate uridylyltransferase: galU (RB548_15760), RB548_27370.

## UDP-Xyl/L-Ara biosynthesis, UDP-Glc => UDP-Xyl => UDP-L-Ala (module M00997, complete in this genome)
Step 1: UDP-glucose => UDP-glucuronate. UDP-glucose + H2O + 2 NAD+ <=> UDP-glucuronate + 2 NADH + 2 H+ (R00286, EC 1.1.1.22). Catalysed by UDPglucose 6-dehydrogenase: rkpK (RB548_04575).
Step 2: UDP-glucuronate => UDP-D-xylose. UDP-glucuronate <=> UDP-D-xylose + CO2 (R01384, EC 4.1.1.35). Catalysed by UDP-glucuronate decarboxylase: RB548_16950, RB548_31025.
Step 3: UDP-D-xylose <=> UDP-L-arabinose. UDP-L-arabinose <=> UDP-D-xylose (R01473, EC 5.1.3.5). Catalysed by UDP-arabinose 4-epimerase: galE (RB548_16955).

## GDP-Man biosynthesis, Fru-6P => GDP-Man (module M01000, complete in this genome)
Step 1: D-Fructose 6-phosphate <=> D-Mannose 6-phosphate. D-Mannose 6-phosphate <=> D-Fructose 6-phosphate (R00772, EC 5.3.1.8). Catalysed by mannose-6-phosphate isomerase: pmi (RB548_16815).
Step 2: D-Mannose 6-phosphate <=> D-Mannose 1-phosphate (R01818, EC 5.4.2.8). Catalysed by phosphomannomutase: RB548_29810, RB548_30515.
Step 3: D-Mannose 1-phosphate <=> GDP-mannose. GTP + D-Mannose 1-phosphate <=> Diphosphate + GDP-mannose (R00885, EC 2.7.7.13). Catalysed by mannose-1-phosphate guanylyltransferase: RB548_29815, RB548_30510.

## UDP-MurNAc biosynthesis, anhMurNAc => UDP-MurNAc (module M00996, partly present)
Step 1: 1,6-Anhydro-N-acetyl-beta-muramate => N-Acetylmuramic acid 6-phosphate. ATP + 1,6-Anhydro-N-acetyl-beta-muramate + H2O <=> ADP + N-Acetylmuramic acid 6-phosphate (R12755, EC 2.7.1.170). Catalysed by anhydro-N-acetylmuramic acid kinase: RB548_07930.
Step 2: N-Acetylmuramic acid 6-phosphate => N-Acetylmuramate. Reaction R11785. No gene is listed for this step.
Step 3: N-Acetylmuramate => N-Acetylmuramic acid alpha-1-phosphate. N-Acetylmuramate + ATP <=> N-Acetylmuramic acid alpha-1-phosphate + ADP (R11024, EC 2.7.1.221). Catalysed by N-acetylmuramate 1-kinase: tsaE (RB548_18640).
Step 4: N-Acetylmuramic acid alpha-1-phosphate => UDP-N-acetylmuramate. N-Acetylmuramic acid alpha-1-phosphate + UTP <=> UDP-N-acetylmuramate + Diphosphate (R11025, EC 2.7.7.99). Catalysed by N-acetyl-alpha-D-muramate 1-phosphate uridylyltransferase: RB548_18635.

## Further reactions
* UDP-glucuronate <=> UDP-D-galacturonate (R01385, EC 5.1.3.6). Catalysed by UDP-glucuronate 4-epimerase: RB548_04580.
* UDP-glucose <=> UDP-alpha-D-galactose (R00291, EC 5.1.3.2). Catalysed by UDP-glucose 4-epimerase: galE (RB548_00950), galE (RB548_27450), galE (RB548_30475).
* N-Acetyl-D-mannosamine => N-Acetyl-D-mannosamine 6-phosphate. ATP + N-Acetyl-D-mannosamine <=> ADP + N-Acetyl-D-mannosamine 6-phosphate (R02705, EC 2.7.1.60). Catalysed by N-acetylmannosamine-6-phosphate 2-epimerase / N-acetylmannosamine kinase: RB548_27310.
* N-Acetyl-D-mannosamine 6-phosphate <=> N-Acetyl-D-glucosamine 6-phosphate. N-Acetyl-D-glucosamine 6-phosphate <=> N-Acetyl-D-mannosamine 6-phosphate (R02087, EC 5.1.3.9). Catalysed by N-acetylmannosamine-6-phosphate 2-epimerase / N-acetylmannosamine kinase: RB548_27310.
* N-Acetyl-D-glucosamine 6-phosphate => D-Glucosamine 6-phosphate. N-Acetyl-D-glucosamine 6-phosphate + H2O <=> D-Glucosamine 6-phosphate + Acetate (R02059, EC 3.5.1.25). Catalysed by N-acetylglucosamine-6-phosphate deacetylase: nagA (RB548_19555).
* N-Acetyl-D-glucosamine => N-Acetyl-alpha-D-glucosamine 1-phosphate. N-Acetyl-D-glucosamine + ATP <=> N-Acetyl-alpha-D-glucosamine 1-phosphate + ADP (R08968, EC 2.7.1.162, 2.7.1.-). Catalysed by N-acetylmuramate 1-kinase: tsaE.
* D-Glucosamine => D-Glucosamine 6-phosphate. ATP + D-Glucosamine <=> ADP + D-Glucosamine 6-phosphate (R01961, EC 2.7.1.8). Catalysed by glucosamine kinase: RB548_19540.
* Chitobiose => N-Acetyl-D-glucosamine. Chitobiose + H2O <=> 2 N-Acetyl-D-glucosamine (R00022, EC 3.2.1.52). Catalysed by beta-N-acetylhexosaminidase: nagZ (RB548_06815); hexosaminidase: RB548_29140.
* N-Acetylmuramic acid 6-phosphate <=> N-Acetyl-D-glucosamine 6-phosphate. (R)-Lactate + N-Acetyl-D-glucosamine 6-phosphate <=> N-Acetylmuramic acid 6-phosphate + H2O (R08555, EC 4.2.1.126). Catalysed by N-acetylmuramic acid 6-phosphate etherase: RB548_19535.
* alpha-D-Glucose 6-phosphate <=> beta-D-Fructose 6-phosphate (R02740, EC 5.3.1.9). Catalysed by glucose-6-phosphate isomerase: pgi (RB548_00615).
* alpha-D-Glucose 6-phosphate <=> D-Fructose 6-phosphate (R13199, EC 5.3.1.9). Catalysed by glucose-6-phosphate isomerase: pgi.
* D-Glucose 1-phosphate <=> ADP-glucose. ATP + D-Glucose 1-phosphate <=> Diphosphate + ADP-glucose (R00948, EC 2.7.7.27). Catalysed by glucose-1-phosphate adenylyltransferase: glgC (RB548_15960).
* D-Glucose 1-phosphate <=> CDP-glucose. CTP + D-Glucose 1-phosphate <=> Diphosphate + CDP-glucose (R00956, EC 2.7.7.33). Catalysed by glucose-1-phosphate cytidylyltransferase: rfbF (RB548_14035), rfbF (RB548_30970).
* D-Glucose 1-phosphate => dTDP-glucose. dTTP + D-Glucose 1-phosphate <=> Diphosphate + dTDP-glucose (R02328, EC 2.7.7.24). Catalysed by glucose-1-phosphate thymidylyltransferase: rfbA (RB548_27780), rfbA (RB548_29685).
* UDP-glucose => UDP-6-sulfoquinovose. UDP-glucose + Sulfite <=> UDP-6-sulfoquinovose + H2O (R05775, EC 3.13.1.1). Catalysed by UDP-sulfoquinovose synthase: RB548_15415.
* 1,4-beta-D-Xylan => D-Xylose. D-Xylose + 1,4-beta-D-Xylan <=> 1,4-beta-D-Xylan + H2O (R01433, EC 3.2.1.37). Catalysed by xylan 1,4-beta-xylosidase: RB548_08805.
* Arabinan => L-Arabinose. Arabinan + H2O <=> Arabinan + L-Arabinose (R01762, EC 3.2.1.55). Catalysed by alpha-L-arabinofuranosidase: RB548_31150.
* D-Mannose => D-Mannose 6-phosphate. Protein N(pi)-phospho-L-histidine + D-Mannose <=> Protein histidine + D-Mannose 6-phosphate (R02630, EC 2.7.1.191). Catalysed by mannose PTS system EIIA component: RB548_18660.
* D-Fructose => D-Fructose 6-phosphate. ATP + D-Fructose <=> ADP + D-Fructose 6-phosphate (R00760, EC 2.7.1.4). Catalysed by fructokinase: RB548_00610, RB548_16825.

## Modules complete in this genome
* UDP-Glc biosynthesis, Glc => UDP-Glc (M00549)
* UDP-GlcNAc biosynthesis, prokaryotes, Fru-6P => UDP-GlcNAc (M00909)
* UDP-MurNAc biosynthesis, Fru-6P => UDP-MurNAc (M00995)
* UDP-Xyl/L-Ara biosynthesis, UDP-Glc => UDP-Xyl => UDP-L-Ala (M00997)
* UDP-GlcA/GalA biosynthesis, UDP-Glc => UDP-GlcA => UDP-GalA (M00999)
* GDP-Man biosynthesis, Fru-6P => GDP-Man (M01000)
